Coenzyme metabolism > coenzyme A biosynthesis > pantothenate biosynthesis > ketopantoate hydroxymethyltransferase
Daucus carota, MapMan bin assignment (PLAZA 5.0)

Identifier: 7.4.1.1
Parent bin: Coenzyme metabolism > coenzyme A biosynthesis > pantothenate biosynthesis

Genes assigned to this bin (1):
- DCAR_025214
